L-cysteine biosynthesis in Dryoscopus gambensis

Class: Amino-acid biosynthesis. Proteins placed by automatic annotation (unreviewed entries).

Sub-pathway: L-cysteine from L-homocysteine and L-serine
Step 2 of 2: cystathionine gamma-lyase (EC 4.4.1.1); homocysteine desulfhydrase (EC 4.4.1.2). Genes: Cth (DRYGAM_R07357, A0A851E7P4)
  L,L-cystathionine + H2O = 2-oxobutanoate + L-cysteine + NH4(+) [RHEA:14005]
  L-homoserine = 2-oxobutanoate + NH4(+) [RHEA:24923]
  L-cysteine + H2O = hydrogen sulfide + pyruvate + NH4(+) + H(+) [RHEA:24931]
  L-homocysteine + H2O = 2-oxobutanoate + hydrogen sulfide + NH4(+) + H(+) [RHEA:14501]
  L-selenocystathionine + H2O = L-selenocysteine + 2-oxobutanoate + NH4(+) [RHEA:31151]
